AMP biosynthesis via salvage pathway in Jiangella alkaliphila

Class: Purine metabolism. Proteins placed by automatic annotation (unreviewed entries).

Sub-pathway: AMP from ADP
Step 1 of 1: adenylate kinase (EC 2.7.4.3). Genes: adk (SAMN04488563_7170, A0A1H2M8A9)
  AMP + ATP = 2 ADP [RHEA:12973]

Sub-pathway: AMP from adenine
Step 1 of 1: adenine phosphoribosyltransferase (EC 2.4.2.7). Genes: apt (SAMN04488563_4422, A0A1H2KX36)
  AMP + diphosphate = 5-phospho-alpha-D-ribose 1-diphosphate + adenine [RHEA:16609]
